Biotin biosynthesis in Muricomes intestini

Class: Cofactor biosynthesis. Proteins placed by automatic annotation (unreviewed entries).

Other members. Genes: EDD59_11264 (A0A4R3K617)
